EMBL GEMs Hyunsoonleella jejuensis DSM 21035: Exchange and demand reactions
Organism: Hyunsoonleella jejuensis DSM 21035
142 reactions.

Boundary reactions, extracellular space, both ways: (S)-Propane-1,2-diol; D-Glucose; H2O; H+; Bicarbonate; 2-Oxobutanoate; 2-Phosphoglycolate; L-Leucine; 3-Methylbutanoic acid; 3-Oxoadipate; 4-Hydroxybenzoate; L-Alanine; Chloride; L-Arabinose; L Arabinitol; 4-Aminobutanoate; Acetoacetate; Acetaldehyde; Acetate; Phosphate; Adenosine; Ammonium; L-Malate; L-Asparagine; D-Alanine; L-Glutamine; Glycine; Cys-Gly; Maltose; Amylose (n=300 repeat units, alpha-1,4-glc); D Arabinose; Fe3+; Arsenite; Arsenate; Potassium; L-Proline; Methanol; Butanol; Butyrate (n-C4:0); Benzoate; Calcium; Catechol; Choline sulfate; Citrate; Magnesium; Mn2+; Co2+; Zinc; Succinate; Formate; Oxalate; CO2; Cu2+; O2; L-Glutamate; Cytidine; Diacetyl; Deoxyadenosine; Deoxycytidine; D-Serine; Deoxyuridine; Phosphoethanolamine KDO(2)-lipid (A); D-Galacturonate; Ethanolamine; Ethanol; H2; D-Fructose 6-phosphate; Fe2+; D-Glucose 1-phosphate; Sn-Glycero-3-phosphoethanolamine; Alpha-D-Galactose 1-phosphate; D-Galactose; L-Galactonate; D-Galactonate; Galactitol; Reduced glutathione; D-Gluconate; D-Glucuronate; Beta-1,3/1,4-glucan (Barley, n=6, Glc beta1->3,4 Glc); Beta-1,3/1,4-glucan (Barley, n=4, Glc beta1->3,4 Glc); Glycerol 3-phosphate; Glycolate; Glycogen (n=1500 repeat units) (glc alpha 1,4/6 glc); Glycerol; Oxidized glutathione; Hydrogen peroxide; Guanine; Carbonic acid; Hydrogen sulfide; Protoheme; 4-Hydroxyphenylacetate; Hypoxanthine; Isobutyrate; L-Idonate; L-Isoleucine; Myo-Inositol; KDO(2)-lipid IV(A); Lactose; L-alanine-D-glutamate; L-Lactate; Laminaribiose; Laminarin (n=30 repeat units, beta -1,3 glc); D-Malate; Maltoheptaose; D-Mannose 1-phosphate; Melibiose; Undecaprenyl diphosphate; Nicotinate; Nitrite; Nitrate; Uridine; Undecaprenyl diphosphate galactose-rhamnose-mannose-abequose-acetyl; Propionate (n-C3:0); O-Phospho-L-serine; Pyridoxine; Pyruvate; Sulfate; L-Valine; Urea; L-Rhamnose; Salmochelin-S4-Fe-III; Salmochelin-S4; D-Sorbitol; Sulfite; Sulfur; L-tartrate; Thiamin; Thymidine; Trimethylamine; Trimethylamine N-oxide; Toluene; Trehalose; Undecaprenyl phosphate; Xanthine; Xylan (12 backbone units, 3 glcur side chain); Xylan (4 backbone units, 1 glcur side chain); Xylan (8 backbone units, 2 glcur side chain); Xylotriose; D-Xylose; Xylobiose.
Boundary reactions, cytosol, leaves the system: 5'-deoxyribose; Siroheme.